# Coenzyme metabolism > molybdenum cofactor biosynthesis > molybdopterin biosynthesis

Organism: Cucumis sativus L.
Source: MapMan bin assignment (PLAZA 5.0)

Coenzyme metabolism > molybdenum cofactor biosynthesis > molybdopterin biosynthesis > sulphurylase (CNX5) (1):
CsaV3_3G004900

Coenzyme metabolism > molybdenum cofactor biosynthesis > molybdopterin biosynthesis > molybdopterin synthase complex (2):
CsaV3_5G039950, CsaV3_6G038720

Identifier: 7.1.2
Parent bin: Coenzyme metabolism > molybdenum cofactor biosynthesis
Child terms with annotated genes: Coenzyme metabolism > molybdenum cofactor biosynthesis > molybdopterin biosynthesis > sulphurylase (CNX5) (1); Coenzyme metabolism > molybdenum cofactor biosynthesis > molybdopterin biosynthesis > molybdopterin synthase complex (2)
